A KEGG organism pathway
Organism: Thiopseudomonas alkaliphila (Prokaryotes > Bacteria > other Gammaproteobacteria > Thiopseudomonas)
Projected from a reference pathway through KEGG orthologs, so not all of it need apply to this organism.

Reactions:
* dTDP-4-dehydro-beta-L-rhamnose => dTDP-L-rhamnose. dTDP-L-rhamnose + NADP+ <=> dTDP-4-dehydro-beta-L-rhamnose + NADPH + H+ (R02777, EC 1.1.1.133). Catalysed by dTDP-4-dehydrorhamnose reductase: AKN87_09725.
* D-Glucose 1-phosphate <=> D-Glucose 6-phosphate (R08639, EC 5.4.2.2). Catalysed by phosphomannomutase / phosphoglucomutase: AKN87_07630.
* 1D-myo-Inositol 3-phosphate => myo-Inositol. 1D-myo-Inositol 3-phosphate + H2O <=> myo-Inositol + Orthophosphate (R01187, EC 3.1.3.25). Catalysed by myo-inositol-1(or 4)-monophosphatase: AKN87_01140.

The pathway described above: Streptomycin biosynthesis - Thiopseudomonas alkaliphila
KEGG pathway pbb00521
Class: Metabolism > Biosynthesis of other secondary metabolites

Streptomycin is an aminocyclitol-aminoglycoside antibiotic produced by Streptomyces griseus. Streptomycin consists of aminocyclitol (streptidine), 6-deoxyhexose (streptose), and N-methyl-L-glucosamine moieties, which are formed by independent biosynthetic pathways. All of the moieties are derived from D-glucose. The streptidine moiety is synthesized via myo-inositol, which is then oxidized at C-1 and transaminated to give scyllo-inosamine. After phosphorylation, the compound is transamidinated by arginine. The same procedure is repeated at the C-3 position. The streptose moiety is made from D-glucose via a dTDP-glucose pathway. The exact biosynthetic route for the N-methyl-L-glucosamine moiety is unknown, though the biosynthetic gene cluster have been proposed.
